Polypeptide chain elongation in Meleagris gallopavo

Class: Protein biosynthesis. Proteins placed by automatic annotation (unreviewed entries).

Member: protein-synthesizing GTPase (EC 3.6.5.3). Genes: GFM1 (G1NDV5)
  GTP + H2O = GDP + phosphate + H(+) [RHEA:19669]
